Biosynthesis of various plant secondary metabolites - Sphingorhabdus lacus
KEGG pathway slaa00999
Organism: Sphingorhabdus lacus (Prokaryotes > Bacteria > Alphaproteobacteria > Sphingorhabdus)
Derived from the reference map by orthology, which does not show that the pathway is active here.
Only part of this genome's gene assignments is listed here.
Class: Metabolism > Biosynthesis of other secondary metabolites

Reactions
* L-Methionine => S-Adenosyl-L-methionine. Orthophosphate + Diphosphate + S-Adenosyl-L-methionine <=> ATP + L-Methionine + H2O (R00177, EC 2.5.1.6). Catalysed by S-adenosylmethionine synthetase: EUU25_15130.
* cis-beta-D-Glucosyl-2-hydroxycinnamate => cis-2-Hydroxycinnamate. cis-beta-D-Glucosyl-2-hydroxycinnamate + H2O <=> cis-2-Hydroxycinnamate + D-Glucose (R04998, EC 3.2.1.21). Catalysed by beta-glucosidase: bglX (EUU25_00815), EUU25_09780, EUU25_16385, EUU25_16415.
* 3-Dehydroshikimate => 3,5-Dehydroshikimate. 3-Dehydroshikimate + NADP+ <=> 3,5-Dehydroshikimate + NADPH + H+ (R12885, EC 1.1.1.25). Catalysed by shikimate dehydrogenase: EUU25_12685.
